Pathway: Streptomycin biosynthesis - Pantoea eucalypti
KEGG pathway pey00521
Organism: Pantoea eucalypti (Prokaryotes > Bacteria > Enterobacteria > Pantoea)
Derived from the reference map by orthology, which does not show that the pathway is active here.
Class: Metabolism > Biosynthesis of other secondary metabolites

## dTDP-L-Rha biosynthesis, Glc-1P => dTDP-L-Rha (module M00793, complete in this genome)
1) D-Glucose 1-phosphate => dTDP-glucose. dTTP + D-Glucose 1-phosphate <=> Diphosphate + dTDP-glucose (R02328, EC 2.7.7.24). Catalysed by glucose-1-phosphate thymidylyltransferase: rfbA (EE896_06825), rfbA (EE896_18375).
2) dTDP-glucose => dTDP-4-oxo-6-deoxy-D-glucose. dTDP-glucose <=> dTDP-4-oxo-6-deoxy-D-glucose + H2O (R06513, EC 4.2.1.46). Catalysed by dTDP-glucose 4,6-dehydratase: rfbB (EE896_06815), rffG (EE896_18380).
3) dTDP-4-oxo-6-deoxy-D-glucose <=> dTDP-4-dehydro-beta-L-rhamnose (R06514, EC 5.1.3.13). Catalysed by dTDP-4-dehydrorhamnose 3,5-epimerase: rfbC (EE896_06830).
4) dTDP-4-dehydro-beta-L-rhamnose => dTDP-L-rhamnose. dTDP-L-rhamnose + NADP+ <=> dTDP-4-dehydro-beta-L-rhamnose + NADPH + H+ (R02777, EC 1.1.1.133). Catalysed by dTDP-4-dehydrorhamnose reductase: rfbD (EE896_06820).

## Further reactions
  1D-myo-Inositol 3-phosphate => myo-Inositol. 1D-myo-Inositol 3-phosphate + H2O <=> myo-Inositol + Orthophosphate (R01187, EC 3.1.3.25). Catalysed by myo-inositol-1(or 4)-monophosphatase: EE896_09590, EE896_14880, suhB (EE896_05005), EE896_01315.
  myo-Inositol => 2,4,6/3,5-Pentahydroxycyclohexanone. myo-Inositol + NAD+ <=> 2,4,6/3,5-Pentahydroxycyclohexanone + NADH + H+ (R01183, EC 1.1.1.18). Catalysed by myo-inositol 2-dehydrogenase / D-chiro-inositol 1-dehydrogenase: EE896_18795, EE896_20645, EE896_01490, EE896_21505.
  D-Glucose => D-Glucose 6-phosphate. ATP + D-Glucose <=> ADP + D-Glucose 6-phosphate (R00299, EC 2.7.1.2). Catalysed by glucokinase: EE896_05580.

## Modules complete in this genome
  dTDP-L-Rha biosynthesis, Glc-1P => dTDP-L-Rha (M00793)
